Bacteriochlorophyll biosynthesis in Rivibacter subsaxonicus

Class: Porphyrin-containing compound metabolism. Proteins placed by automatic annotation (unreviewed entries).

Member: magnesium chelatase (EC 6.6.1.1). Genes: EV670_0872 (A0A4Q7W0T9)
  protoporphyrin IX + Mg(2+) + ATP + H2O = Mg-protoporphyrin IX + ADP + phosphate + 3 H(+) [RHEA:13961]
Member: chlorophyllide a reductase (EC 1.3.7.15). Genes: EV670_0885 (A0A4Q7W1X1)
  3-deacetyl-3-vinylbacteriochlorophyllide a + 2 oxidized [2Fe-2S]-[ferredoxin] + ADP + phosphate = chlorophyllide a + 2 reduced [2Fe-2S]-[ferredoxin] + ATP + H2O + H(+) [RHEA:37051]
  bacteriochlorophyllide a + 2 oxidized [2Fe-2S]-[ferredoxin] + ADP + phosphate = 3-acetyl-3-devinylchlorophyllide a + 2 reduced [2Fe-2S]-[ferredoxin] + ATP + H2O + H(+) [RHEA:48944]
  3-deacetyl-3-(1-hydroxyethyl)bacteriochlorophyllide a + 2 oxidized [2Fe-2S]-[ferredoxin] + ADP + phosphate = 3-devinyl-3-(1-hydroxyethyl)chlorophyllide a + 2 reduced [2Fe-2S]-[ferredoxin] + ATP + H2O + H(+) [RHEA:48948]
Other members. Genes: EV670_0884 (A0A4Q7W0V1)
